Photosynthesis > photophosphorylation > linear electron flow > ferredoxin electron carrier activities
Musa acuminata, MapMan bin assignment (PLAZA 5.0)

Identifier: 1.1.5.1
Parent bin: Photosynthesis > photophosphorylation > linear electron flow
Child terms with annotated genes: Photosynthesis > photophosphorylation > linear electron flow > ferredoxin electron carrier activities > NADP-reduction-targeted ferredoxin (Fd) (7); Photosynthesis > photophosphorylation > linear electron flow > ferredoxin electron carrier activities > non-NADP-reduction-targeted ferredoxin (FdC) (3)

Photosynthesis > photophosphorylation > linear electron flow > ferredoxin electron carrier activities > NADP-reduction-targeted ferredoxin (Fd) (7):
Ma01_g23400 Ma05_g00840 Ma05_g01120 Ma08_g32770 Ma09_g30430 Ma11_g13010 Ma11_g17380

Photosynthesis > photophosphorylation > linear electron flow > ferredoxin electron carrier activities > non-NADP-reduction-targeted ferredoxin (FdC) (3):
Ma04_g27890, Ma05_g20780, Ma11_g00370
